One subsystem of Gut microbiome atlas model msp_0173, a genome-scale metabolic model of Christensenellaceae bacterium Phil1 & [Clostridium] sp. CAG:226 (metagenomic species pangenome msp_0173): 4 reactions.
The model file names no subsystems; reactions are grouped by the subsystem or pathway that their identifiers have in BiGG, VMH, KEGG or MetaCyc, so a group may be only a fragment of its pathway.

1. 2,6-Dioxo-6-phenylhexa-3-enoate benzoylhydrolase, EC 3.7.1.8
   H2O + 2,6-Dioxo-6-phenylhexa-3-enoate => H+ + Benzoate + Oxopent-4-enoate  (cytosol)

2. 2-Hydroxy-6-oxo-6-(4'-chlorophenyl)-hexa-2,4-dienoate, EC 3.7.1.8
   H2O + 2-Hydroxy-6-oxo-6-(4'-chlorophenyl)-hexa-2,4-dienoate => H+ + Oxopent-4-enoate + 4-Chlorobenzoate  (cytosol)

3. 2-Hydroxy-6-oxo-6-(2-hydroxyphenyl)-hexa-2,4-dienoate, EC 3.7.1.8
   H2O + 2-Hydroxy-6-oxo-6-(2-hydroxyphenyl)-hexa-2,4-dienoate => H+ + Oxopent-4-enoate + SALC  (cytosol)

4. 2-Hydroxy-6-oxo-6-(2-hydroxyphenoxy)-hexa-2,4-dienoate, EC 3.7.1.8
   H2O + 2-Hydroxy-6-oxo-6-(2-hydroxyphenoxy)-hexa-2,4-dienoate => H+ + Catechol + 2-Hydroxymuconate  (cytosol)

Subsystem: Dioxin degradation